Clade-specific metabolism > Brassicaceae > glucosinolate biosynthesis > methylthioalkylmalate dehydrogenase (IPMDH)
Gossypium hirsutum, MapMan bin assignment (PLAZA 5.0)

Identifier: 30.1.1.4
Parent bin: Clade-specific metabolism > Brassicaceae > glucosinolate biosynthesis

Genes assigned to this bin (2):
- Gohir.A10G072700
- Gohir.D10G078300
